Solute transport > carrier-mediated transport > MFS superfamily > sugar transporter (SUT/SUC)
Durio zibethinus, MapMan bin assignment (PLAZA 5.0)

Identifier: 24.2.2.4
Parent bin: Solute transport > carrier-mediated transport > MFS superfamily

Genes assigned to this bin (7):
Duzib041G0686 Duzib116G0129 Duzib116G0518 Duzib177G0508 Duzib177G0621 Duzib177G1186 Duzib251G0898
